One subsystem of AGORA2 Fusobacterium ulcerans 12 1B, a genome-scale metabolic model of Fusobacterium ulcerans 12 1B, version 2.01: 25 reactions and 52 genes.

reaction | equation | compartment | EC | gene rule | PMID
1-Pyrroline-4-hydroxy-2-carboxylate aminohydrolase (decyclizing) | 1-Pyrroline-4-hydroxy-2-carboxylate + H2O + H+ ⇌ 2,5-Dioxopentanoate + Ammonium | cytosol | 3.5.4.22 | HMPREF0402_RS13145 | -
4-Guanidinobutanoate amidinohydrolase | 4-Guanidinobutanoate + H2O ⇌ 4-Aminobutanoate + Urea | cytosol | - | WP_008696818.1 or HMPREF0402_RS06330 | -
trans-4-Hydroxy-L-proline 2-epimerase | trans-4-hydroxy-L-proline ⇌ cis-4-Hydroxy-D-proline | cytosol | 5.1.1.8 | WP_008695432.1 | -
5-deoxyadenosine nuclosidase | 5-Deoxyadenosine + H2O → 5-deoxyribose + Adenine | cytosol | - | - | -
N-acetylornithine carbamoyltransferase | N(2)-acetyl-L-ornithine + Carbamoyl phosphate → N-Acetyl-L-citrulline + phosphate | cytosol | 2.1.3.9 | C4N20_RS05045 [WP_005979583.1] or C4N20_RS05050 [WP_005979585.1] | -
Adenosylmethionine Decarboxylase | S-Adenosyl-L-methionine + H+ → S-Adenosylmethioninamine + CO2 | cytosol | 4.1.1.50 | HMPREF0402_RS14545 | -
arginine decarboxylase | L-arginine + H+ → agmatinium(2+) + CO2 | cytosol | 4.1.1.19 | HMPREF0402_RS09480 or (WP_008697850.1 or HMPREF0402_RS08040) | -
Creatinine iminohydrolase | creatinine + H2O + H+ ⇌ N-Methylhydantoin + Ammonium | cytosol | - | HMPREF0402_RS13155 | -
L-Erythro-4-Hydroxyglutamate:2-Oxoglutarate Aminotransferase | 2-Oxoglutarate + erythro-4-hydroxy-L-glutamate(1-) → 4-hydroxy-2-oxoglutarate(2-) + L-glutamate | cytosol | 2.6.1.1 | HMPREF0402_RS10530 or HMPREF0402_RS09430 or WP_008697298.1 or WP_008699200.1 or HMPREF0402_RS12780 or HMPREF0402_RS00480 or HMPREF0402_RS11550 or C4N20_RS11635 [WP_005976523.1] or HMPREF0402_RS15670 or HMPREF0402_RS10225 or HMPREF0402_RS15460 | -
2-dehydro-3-deoxy-phosphogluconate aldolase | 4-hydroxy-2-oxoglutarate(2-) ⇌ glyoxylate + Pyruvate | cytosol | 4.1.2.14 | ((HMPREF0402_RS10085 or HMPREF0402_RS13340) and (HMPREF0402_RS13340 or HMPREF0402_RS10085)) or (HMPREF0402_RS10085 or HMPREF0402_RS13340) | -
glutamate 5-kinase | ATP + L-glutamate → ADP + L-Glutamate 5-phosphate | cytosol | 2.7.2.11 | 457404.5.677.peg | -
Glutamate-5-semialdehyde dehydrogenase, reversible | L-Glutamate 5-phosphate + H+ + NADPH ⇌ L-Glutamate 5-semialdehyde + NADP+ + phosphate | cytosol | 1.2.1.41 | 457404.5.678.peg | -
ornithine transacetylase | N(2)-acetyl-L-ornithine + L-glutamate ⇌ N-acetyl-L-glutamate(2-) + Ornithine | cytosol | 2.3.1.35 | 457404.5.1761_17.peg or 457404.5.3240_17.peg or 457404.5.3309_17.peg or 457404.5.514_17.peg or 457404.5.765_17.peg | -
gamma-glutamyl-gamma aminobutyric acid dehydrogenase | gamma-glutamyl-gamma-butyraldehyde + H2O + NADP+ ⇌ gamma-glutamyl-gamma aminobutyric acid + 2 H+ + NADPH | cytosol | 1.2.1.- | WP_008696623.1 or HMPREF0402_RS00460 or WP_008696884.1 or HMPREF0402_RS06640 | -
Gamma-glutamyl-gamma aminobutyric acid dehydrogenase, NAD | gamma-glutamyl-gamma-butyraldehyde + H2O + NAD+ ⇌ gamma-glutamyl-gamma aminobutyric acid + 2 H+ + NADH | cytosol | 1.2.1.- | HMPREF0402_RS06640 or WP_008696884.1 or HMPREF0402_RS00460 or WP_008696623.1 | -
Glutathionylspermidine amidase | Glutathionylspermidine + H2O → Reduced glutathione + Spermidine | cytosol | 3.5.1.78 | HMPREF0402_RS04760 or HMPREF0402_RS15950 or HMPREF0402_RS01180 | -
Spermidine:putrescine 4-aminobutyltransferase | Putrescine + Spermidine ⇌ trimethylenediaminium + Homospermidine | cytosol | - | WP_008698771.1 | -
Putrescine:putrescine 4-aminobutyltransferase (ammonia-forming) | 2 Putrescine ⇌ Homospermidine + Ammonium | cytosol | - | WP_008698771.1 | -
S-Adenosyl-L-methionine:[myelin-basic-protein]-arginine N-omega methyltransferase | S-Adenosyl-L-methionine + [Myeline basic protein] L-arginine ⇌ S-Adenosyl-L-homocysteine + H+ + [Myeline basic protein] N(omega)-methyl-L-arginine | cytosol | - | WP_016361706.1 | -
methylthioadenosine nucleosidase | 5-Methylthioadenosine + H2O → 5-Methylthio-D-ribose + Adenine | cytosol | 3.2.2.16 | (WP_008697102.1 or HMPREF0402_RS08425 or HMPREF0402_RS09410) and (HMPREF0402_RS08425 or HMPREF0402_RS09410) | -
5-methylthioribose kinase | 5-Methylthio-D-ribose + ATP → 5-Methylthio-5-deoxy-D-ribose 1-phosphate + ADP + H+ | cytosol | 2.7.1.100 | HMPREF0402_RS15895 or WP_008698670.1 | -
5-Methylthioribose-1-Phosphate Isomerase | 5-Methylthio-5-deoxy-D-ribose 1-phosphate ⇌ 5-Methylthio-5-deoxy-D-ribulose 1-phosphate | cytosol | 5.3.1.23 | HMPREF0402_RS15900 or WP_008698672.1 | -
L-ProlineNADP+ 5-oxidoreductase | NADP+ + L-proline ⇌ 1-Pyrroline-5-carboxylate + 2 H+ + NADPH | cytosol | 1.5.1.2 | WP_008696630.1 or HMPREF0402_RS00430 | -
L-ProlineNAD+ 5-Oxidoreductase | NAD+ + L-proline → 1-Pyrroline-5-carboxylate + 2 H+ + NADH | cytosol | 1.5.1.2, 1.5.99.8 | HMPREF0402_RS00430 or WP_008696630.1 | -
Succinylglutamate desuccinylase | H2O + N2-Succinyl-L-glutamate → L-glutamate + Succinate | cytosol | 3.5.1.96 | (WP_008696443.1 or WP_008698873.1 or WP_008698715.1) or (WP_008698715.1 or WP_008698873.1 or WP_008696443.1) | -

Genes: HMPREF0402_RS13145, WP_008696818.1, HMPREF0402_RS06330, WP_008695432.1, C4N20_RS05045, C4N20_RS05050, HMPREF0402_RS14545, HMPREF0402_RS09480, WP_008697850.1, HMPREF0402_RS08040, HMPREF0402_RS13155, HMPREF0402_RS10085, HMPREF0402_RS13340, HMPREF0402_RS10530, HMPREF0402_RS09430, WP_008697298.1, WP_008699200.1, HMPREF0402_RS12780, HMPREF0402_RS00480, HMPREF0402_RS11550, C4N20_RS11635, HMPREF0402_RS15670, HMPREF0402_RS10225, HMPREF0402_RS15460, 457404.5.678.peg, WP_008696623.1, HMPREF0402_RS00460, WP_008696884.1, HMPREF0402_RS06640, 457404.5.677.peg, HMPREF0402_RS04760, HMPREF0402_RS15950, HMPREF0402_RS01180, WP_016361706.1, WP_008697102.1, HMPREF0402_RS08425, HMPREF0402_RS09410, HMPREF0402_RS15900, WP_008698672.1, HMPREF0402_RS15895, WP_008698670.1, 457404.5.1761_17.peg, 457404.5.3240_17.peg, 457404.5.3309_17.peg, 457404.5.514_17.peg, 457404.5.765_17.peg, WP_008696630.1, HMPREF0402_RS00430, WP_008698771.1, WP_008696443.1, WP_008698873.1, WP_008698715.1

Subsystem: Arginine and proline metabolism